# RNA processing > RNA homeostasis > NGD No-Go Decay

Organism: Manihot esculenta
Source: MapMan bin assignment (MapMan store resource 540)

RNA processing > RNA homeostasis > NGD No-Go Decay > DOM34-HBS1 aberrant mRNA detection complex (2):
- LOC110621351 (protein PELOTA 1)
- LOC110611818 (HBS1-like protein)

RNA processing > RNA homeostasis > NGD No-Go Decay > Ribosome-associated Quality Control (RQC) complex (3):
LOC110613888, LOC110612237, LOC110606775

RNA processing > RNA homeostasis > NGD No-Go Decay > peptidyl-tRNA hydrolase (VMS1) (1):
- LOC110615997 (ankyrin repeat and zinc finger domain-containing protein 1)

Identifier: 16.4.7
Parent bin: RNA processing > RNA homeostasis
Child terms with annotated genes: RNA processing > RNA homeostasis > NGD No-Go Decay > DOM34-HBS1 aberrant mRNA detection complex (2); RNA processing > RNA homeostasis > NGD No-Go Decay > Ribosome-associated Quality Control (RQC) complex (3); RNA processing > RNA homeostasis > NGD No-Go Decay > peptidyl-tRNA hydrolase (VMS1) (1)
